Peptidoglycan biosynthesis - Paenibacillus roseipurpureus
KEGG pathway proo00550
Organism: Paenibacillus roseipurpureus (Prokaryotes > Bacteria > Bacilli > Paenibacillus)
The steps and any description are KEGG's general ones. This genome's genes are matched to them by orthology.
Class: Metabolism > Glycan biosynthesis and metabolism

Reactions:
UDP-N-acetyl-alpha-D-glucosamine => UDP-N-acetyl-3-(1-carboxyvinyl)-D-glucosamine. Phosphoenolpyruvate + UDP-N-acetyl-alpha-D-glucosamine <=> UDP-N-acetyl-3-(1-carboxyvinyl)-D-glucosamine + Orthophosphate (R00660, EC 2.5.1.7). Catalysed by UDP-N-acetylglucosamine 1-carboxyvinyltransferase: murA (MJB10_00390), murA (MJB10_10230), MJB10_25230.
UDP-N-acetyl-3-(1-carboxyvinyl)-D-glucosamine => UDP-N-acetylmuramate. UDP-N-acetylmuramate + NAD+ <=> UDP-N-acetyl-3-(1-carboxyvinyl)-D-glucosamine + NADH + H+ (R03191, EC 1.3.1.98). Catalysed by UDP-N-acetylmuramate dehydrogenase: murB (MJB10_10225).
UDP-N-acetylmuramate => UDP-N-acetylmuramoyl-L-alanine. ATP + UDP-N-acetylmuramate + L-Alanine <=> ADP + Orthophosphate + UDP-N-acetylmuramoyl-L-alanine (R03193, EC 6.3.2.8). Catalysed by UDP-N-acetylmuramate--alanine ligase: murC (MJB10_06970).
UDP-N-acetylmuramoyl-L-alanine => UDP-N-acetylmuramoyl-L-alanyl-D-glutamate. ATP + UDP-N-acetylmuramoyl-L-alanine + D-Glutamate <=> ADP + Orthophosphate + UDP-N-acetylmuramoyl-L-alanyl-D-glutamate (R02783, EC 6.3.2.9). Catalysed by UDP-N-acetylmuramoylalanine--D-glutamate ligase: murD (MJB10_10210).
UDP-N-acetylmuramoyl-L-alanyl-gamma-D-glutamyl-L-lysine + D-Alanyl-D-alanine => UDPMurNAc(oyl-L-Ala-D-gamma-Glu-L-Lys-D-Ala-D-Ala). ATP + UDP-N-acetylmuramoyl-L-alanyl-gamma-D-glutamyl-L-lysine + D-Alanyl-D-alanine <=> ADP + Orthophosphate + UDPMurNAc(oyl-L-Ala-D-gamma-Glu-L-Lys-D-Ala-D-Ala) (R04573, EC 6.3.2.10). Catalysed by UDP-N-acetylmuramoyl-tripeptide--D-alanyl-D-alanine ligase: murF (MJB10_10200).
UDPMurNAc(oyl-L-Ala-D-gamma-Glu-L-Lys-D-Ala-D-Ala) + di-trans,poly-cis-Undecaprenyl phosphate => MurAc(oyl-L-Ala-D-gamma-Glu-L-Lys-D-Ala-D-Ala)-diphospho-undecaprenol. UDPMurNAc(oyl-L-Ala-D-gamma-Glu-L-Lys-D-Ala-D-Ala) + di-trans,poly-cis-Undecaprenyl phosphate <=> UMP + MurAc(oyl-L-Ala-D-gamma-Glu-L-Lys-D-Ala-D-Ala)-diphospho-undecaprenol (R05629, EC 2.7.8.13). Catalysed by phospho-N-acetylmuramoyl-pentapeptide-transferase: mraY (MJB10_10205).
MurAc(oyl-L-Ala-D-gamma-Glu-L-Lys-D-Ala-D-Ala)-diphospho-undecaprenol => Undecaprenyl-diphospho-N-acetylmuramoyl-(N-acetylglucosamine)-L-alanyl-gamma-D-glutamyl-L-lysyl-D-alanyl-D-alanine. MurAc(oyl-L-Ala-D-gamma-Glu-L-Lys-D-Ala-D-Ala)-diphospho-undecaprenol + UDP-N-acetyl-alpha-D-glucosamine <=> Undecaprenyl-diphospho-N-acetylmuramoyl-(N-acetylglucosamine)-L-alanyl-gamma-D-glutamyl-L-lysyl-D-alanyl-D-alanine + UDP (R05662, EC 2.4.1.227). Catalysed by UDP-N-acetylglucosamine--N-acetylmuramyl-(pentapeptide) pyrophosphoryl-undecaprenol N-acetylglucosamine transferase: MJB10_10220.
UDP-N-acetylmuramoyl-L-alanyl-D-glutamate => UDP-N-acetylmuramoyl-L-alanyl-gamma-D-glutamyl-meso-2,6-diaminopimelate. ATP + UDP-N-acetylmuramoyl-L-alanyl-D-glutamate + meso-2,6-Diaminoheptanedioate <=> ADP + Orthophosphate + UDP-N-acetylmuramoyl-L-alanyl-gamma-D-glutamyl-meso-2,6-diaminopimelate (R02788, EC 6.3.2.13). Catalysed by UDP-N-acetylmuramoyl-L-alanyl-D-glutamate--2,6-diaminopimelate ligase: MJB10_10195.
UDP-N-acetylmuramoyl-L-alanyl-gamma-D-glutamyl-meso-2,6-diaminopimelate + D-Alanyl-D-alanine => UDP-N-acetylmuramoyl-L-alanyl-D-glutamyl-6-carboxy-L-lysyl-D-alanyl-D-alanine. ATP + UDP-N-acetylmuramoyl-L-alanyl-gamma-D-glutamyl-meso-2,6-diaminopimelate + D-Alanyl-D-alanine <=> ADP + Orthophosphate + UDP-N-acetylmuramoyl-L-alanyl-D-glutamyl-6-carboxy-L-lysyl-D-alanyl-D-alanine (R04617, EC 6.3.2.10). Catalysed by UDP-N-acetylmuramoyl-tripeptide--D-alanyl-D-alanine ligase: murF.
UDP-N-acetylmuramoyl-L-alanyl-D-glutamyl-6-carboxy-L-lysyl-D-alanyl-D-alanine + di-trans,poly-cis-Undecaprenyl phosphate => Undecaprenyl-diphospho-N-acetylmuramoyl-L-alanyl-D-glutamyl-meso-2,6-diaminopimeloyl-D-alanyl-D-alanine. UDP-N-acetylmuramoyl-L-alanyl-D-glutamyl-6-carboxy-L-lysyl-D-alanyl-D-alanine + di-trans,poly-cis-Undecaprenyl phosphate <=> UMP + Undecaprenyl-diphospho-N-acetylmuramoyl-L-alanyl-D-glutamyl-meso-2,6-diaminopimeloyl-D-alanyl-D-alanine (R05630, EC 2.7.8.13). Catalysed by phospho-N-acetylmuramoyl-pentapeptide-transferase: mraY.
Undecaprenyl-diphospho-N-acetylmuramoyl-L-alanyl-D-glutamyl-meso-2,6-diaminopimeloyl-D-alanyl-D-alanine => Undecaprenyl-diphospho-N-acetylmuramoyl-(N-acetylglucosamine)-L-alanyl-D-glutamyl-meso-2,6-diaminopimeloyl-D-alanyl-D-alanine. Undecaprenyl-diphospho-N-acetylmuramoyl-L-alanyl-D-glutamyl-meso-2,6-diaminopimeloyl-D-alanyl-D-alanine + UDP-N-acetyl-alpha-D-glucosamine <=> Undecaprenyl-diphospho-N-acetylmuramoyl-(N-acetylglucosamine)-L-alanyl-D-glutamyl-meso-2,6-diaminopimeloyl-D-alanyl-D-alanine + UDP (R05032, EC 2.4.1.227). Catalysed by UDP-N-acetylglucosamine--N-acetylmuramyl-(pentapeptide) pyrophosphoryl-undecaprenol N-acetylglucosamine transferase: MJB10_10220.
UDP-N-acetyl-3-(1-carboxyvinyl)-D-glucosamine => UDP-N-acetylmuramate. UDP-N-acetylmuramate + NADP+ <=> UDP-N-acetyl-3-(1-carboxyvinyl)-D-glucosamine + NADPH + H+ (R03192, EC 1.3.1.98). Catalysed by UDP-N-acetylmuramate dehydrogenase: murB.
D-Alanine <=> D-Alanyl-D-alanine. ATP + 2 D-Alanine <=> ADP + Orthophosphate + D-Alanyl-D-alanine (R01150, EC 6.3.2.4). Catalysed by D-alanine-D-alanine ligase: MJB10_02405.
trans,trans-Farnesyl diphosphate => di-trans,poly-cis-Undecaprenyl diphosphate. trans,trans-Farnesyl diphosphate + 8 Isopentenyl diphosphate <=> di-trans,poly-cis-Undecaprenyl diphosphate + 8 Diphosphate (R06447, EC 2.5.1.31). Catalysed by undecaprenyl diphosphate synthase: MJB10_11485.
di-trans,poly-cis-Undecaprenyl diphosphate => di-trans,poly-cis-Undecaprenyl phosphate. di-trans,poly-cis-Undecaprenyl diphosphate + H2O <=> di-trans,poly-cis-Undecaprenyl phosphate + Orthophosphate (R05627, EC 3.6.1.27). Catalysed by undecaprenyl-diphosphatase: MJB10_20055; undecaprenyl-diphosphatase: MJB10_18605.

Other genes on the map:
MJB10_10750: transglycosylase domain-containing protein [K05366; EC 2.4.99.28, 3.4.16.4]
MJB10_14225: PBP1A family penicillin-binding protein [K12555; EC 2.4.99.28, 3.4.16.4]
MJB10_25285: PBP1A family penicillin-binding protein [K21464; EC 2.4.99.28, 3.4.16.4]
spoVE (MJB10_10215): (GenBank) stage V sporulation protein E [K03588; EC 2.4.99.28]
ftsW (MJB10_10795): (GenBank) putative lipid II flippase FtsW [K03588; EC 2.4.99.28]
MJB10_07030: FtsW/RodA/SpoVE family cell cycle protein [K05837; EC 2.4.99.28]
MJB10_10185: penicillin-binding transpeptidase domain-containing protein [K08724]
MJB10_10190: stage V sporulation protein D [K08384]
MJB10_00070: D-alanyl-D-alanine carboxypeptidase family protein [K07258; EC 3.4.16.4]
MJB10_12995: D-alanyl-D-alanine carboxypeptidase family protein [K07258; EC 3.4.16.4]
MJB10_15270: D-alanyl-D-alanine carboxypeptidase family protein [K07258; EC 3.4.16.4]
MJB10_15410: D-alanyl-D-alanine carboxypeptidase family protein [K07258; EC 3.4.16.4]
MJB10_20180: M15 family metallopeptidase [K07260; EC 3.4.17.14]
